D-Amino acid metabolism - Francisella orientalis Toba 04
KEGG pathway fna00470
Organism: Francisella orientalis Toba 04 (Prokaryotes > Bacteria > other Gammaproteobacteria > Francisella)
Derived from the reference map by orthology, which does not show that the pathway is active here.
Class: Metabolism > Metabolism of other amino acids

[Reactions]
* L-Alanine <=> D-Alanine (R00401, EC 5.1.1.1). Catalysed by alanine racemase: OOM_0298, OOM_1273.
* D-Alanine => D-Alanyl-D-alanine. ATP + 2 D-Alanine <=> ADP + Orthophosphate + D-Alanyl-D-alanine (R01150, EC 6.3.2.4). Catalysed by D-alanine-D-alanine ligase: OOM_0139.
* D-Glutamine => D-Glutamate. D-Glutamine + H2O <=> D-Glutamate + Ammonia (R01579, EC 3.5.1.2). Catalysed by glutaminase: OOM_0152.
* L-Glutamate <=> D-Glutamate (R00260, EC 5.1.1.3). Catalysed by glutamate racemase: OOM_1659.
